Dimethylallyl diphosphate biosynthesis in Blautia obeum

Class: Isoprenoid biosynthesis. Proteins placed by automatic annotation (unreviewed entries).

Sub-pathway: dimethylallyl diphosphate from (2E)-4-hydroxy-3-methylbutenyl diphosphate
Step 1 of 1: 4-hydroxy-3-methylbut-2-enyl diphosphate reductase (EC 1.17.7.4). Genes: ispH (ROSSTS7063_02705, A0A173WA26)
  isopentenyl diphosphate + 2 oxidized [2Fe-2S]-[ferredoxin] + H2O = (2E)-4-hydroxy-3-methylbut-2-enyl diphosphate + 2 reduced [2Fe-2S]-[ferredoxin] + 2 H(+) [RHEA:24488]
  dimethylallyl diphosphate + 2 oxidized [2Fe-2S]-[ferredoxin] + H2O = (2E)-4-hydroxy-3-methylbut-2-enyl diphosphate + 2 reduced [2Fe-2S]-[ferredoxin] + 2 H(+) [RHEA:24825]
